# Aminoacyl-tRNA biosynthesis - Magnetospira sp. QH-2
KEGG pathway magq00970
Organism: Magnetospira sp. QH-2 (Prokaryotes > Bacteria > Alphaproteobacteria > Magnetospira)
The steps and any description are KEGG's general ones. This genome's genes are matched to them by orthology.
Class: Genetic Information Processing > Translation

[Reactions]
- L-Tyrosine => L-Tyrosyl-tRNA(Tyr). ATP + L-Tyrosine + tRNA(Tyr) <=> AMP + Diphosphate + L-Tyrosyl-tRNA(Tyr) (R02918, EC 6.1.1.1). Catalysed by tyrosyl-tRNA synthetase: tyrS (MGMAQ_2704).
- L-Alanine => L-Alanyl-tRNA. ATP + L-Alanine + tRNA(Ala) <=> AMP + Diphosphate + L-Alanyl-tRNA (R03038, EC 6.1.1.7). Catalysed by alanyl-tRNA synthetase: alaS (MGMAQ_2214).
- L-Arginine => L-Arginyl-tRNA(Arg). ATP + L-Arginine + tRNA(Arg) <=> AMP + Diphosphate + L-Arginyl-tRNA(Arg) (R03646, EC 6.1.1.19). Catalysed by arginyl-tRNA synthetase: argS (MGMAQ_1719).
- L-Asparaginyl-tRNA(Asn) => L-Aspartyl-tRNA(Asn). L-Asparaginyl-tRNA(Asn) + L-Glutamate + Orthophosphate + ADP <=> L-Aspartyl-tRNA(Asn) + L-Glutamine + ATP + H2O (R04212, EC 6.3.5.6). Catalysed by aspartyl-tRNA(Asn)/glutamyl-tRNA(Gln) amidotransferase subunit A: gatA (MGMAQ_0536); aspartyl-tRNA(Asn)/glutamyl-tRNA(Gln) amidotransferase subunit B: gatB (MGMAQ_0534); aspartyl-tRNA(Asn)/glutamyl-tRNA(Gln) amidotransferase subunit C: MGMAQ_0537.
- L-Cysteine => L-Cysteinyl-tRNA(Cys). ATP + L-Cysteine + tRNA(Cys) <=> AMP + Diphosphate + L-Cysteinyl-tRNA(Cys) (R03650, EC 6.1.1.16). Catalysed by cysteinyl-tRNA synthetase: cysS (MGMAQ_3426); cysteinyl-tRNA synthetase, unknown class: MGMAQ_2150.
- L-Glutamine => Glutaminyl-tRNA. ATP + L-Glutamine + tRNA(Gln) <=> AMP + Diphosphate + Glutaminyl-tRNA (R03652, EC 6.1.1.18). Catalysed by glutaminyl-tRNA synthetase: glnS (MGMAQ_3030).
- Glutaminyl-tRNA => L-Glutamyl-tRNA(Gln). Glutaminyl-tRNA + L-Glutamate + Orthophosphate + ADP <=> L-Glutamyl-tRNA(Gln) + L-Glutamine + ATP + H2O (R03905, EC 6.3.5.7). Catalysed by aspartyl-tRNA(Asn)/glutamyl-tRNA(Gln) amidotransferase subunit A: gatA; aspartyl-tRNA(Asn)/glutamyl-tRNA(Gln) amidotransferase subunit B: gatB; aspartyl-tRNA(Asn)/glutamyl-tRNA(Gln) amidotransferase subunit C: MGMAQ_0537.
- Glycine => Glycyl-tRNA(Gly). ATP + Glycine + tRNA(Gly) <=> AMP + Diphosphate + Glycyl-tRNA(Gly) (R03654, EC 6.1.1.14). Catalysed by glycyl-tRNA synthetase alpha chain: glyQ (MGMAQ_1738); glycyl-tRNA synthetase beta chain: glyS (MGMAQ_1739).
- L-Histidine => L-Histidyl-tRNA(His). ATP + L-Histidine + tRNA(His) <=> AMP + Diphosphate + L-Histidyl-tRNA(His) (R03655, EC 6.1.1.21). Catalysed by histidyl-tRNA synthetase: hisS (MGMAQ_1267).
- L-Isoleucine => L-Isoleucyl-tRNA(Ile). ATP + L-Isoleucine + tRNA(Ile) <=> AMP + Diphosphate + L-Isoleucyl-tRNA(Ile) (R03656, EC 6.1.1.5). Catalysed by isoleucyl-tRNA synthetase: ilvS (MGMAQ_0312).
- L-Leucine => L-Leucyl-tRNA. ATP + L-Leucine + tRNA(Leu) <=> AMP + Diphosphate + L-Leucyl-tRNA (R03657, EC 6.1.1.4). Catalysed by leucyl-tRNA synthetase: leuS (MGMAQ_3798).
- L-Lysine => L-Lysyl-tRNA. ATP + L-Lysine + tRNA(Lys) <=> AMP + Diphosphate + L-Lysyl-tRNA (R03658, EC 6.1.1.6). Catalysed by lysyl-tRNA synthetase, class I: lysS (MGMAQ_0106).
- L-Methionine => L-Methionyl-tRNA. ATP + L-Methionine + tRNA(Met) <=> AMP + Diphosphate + L-Methionyl-tRNA (R03659, EC 6.1.1.10). Catalysed by methionyl-tRNA synthetase: metG (MGMAQ_1889).
- L-Methionyl-tRNA + 10-Formyltetrahydrofolate <=> Tetrahydrofolate + N-Formylmethionyl-tRNA (R03940, EC 2.1.2.9). Catalysed by methionyl-tRNA formyltransferase: MGMAQ_1148, fmt (MGMAQ_0211), MGMAQ_1149.
- L-Phenylalanine => L-Phenylalanyl-tRNA(Phe). ATP + L-Phenylalanine + tRNA(Phe) <=> AMP + Diphosphate + L-Phenylalanyl-tRNA(Phe) (R03660, EC 6.1.1.20). Catalysed by phenylalanyl-tRNA synthetase alpha chain: pheS (MGMAQ_0747); phenylalanyl-tRNA synthetase beta chain: pheT (MGMAQ_0748).
- L-Proline => L-Prolyl-tRNA(Pro). ATP + L-Proline + tRNA(Pro) <=> AMP + Diphosphate + L-Prolyl-tRNA(Pro) (R03661, EC 6.1.1.15). Catalysed by prolyl-tRNA synthetase: proS (MGMAQ_2399).
- L-Serine => L-Seryl-tRNA(Ser). ATP + L-Serine + tRNA(Ser) <=> AMP + Diphosphate + L-Seryl-tRNA(Ser) (R03662, EC 6.1.1.11). Catalysed by seryl-tRNA synthetase: serS (MGMAQ_1598).
- L-Threonine => L-Threonyl-tRNA(Thr). ATP + L-Threonine + tRNA(Thr) <=> AMP + Diphosphate + L-Threonyl-tRNA(Thr) (R03663, EC 6.1.1.3). Catalysed by threonyl-tRNA synthetase: thrS (MGMAQ_0080).
- L-Tryptophan => L-Tryptophanyl-tRNA(Trp). ATP + L-Tryptophan + tRNA(Trp) <=> AMP + Diphosphate + L-Tryptophanyl-tRNA(Trp) (R03664, EC 6.1.1.2). Catalysed by tryptophanyl-tRNA synthetase: trpS (MGMAQ_3894).
- L-Valine => L-Valyl-tRNA(Val). ATP + L-Valine + tRNA(Val) <=> AMP + Diphosphate + L-Valyl-tRNA(Val) (R03665, EC 6.1.1.9). Catalysed by valyl-tRNA synthetase: valS (MGMAQ_1524).
- L-Aspartate => L-Aspartyl-tRNA(Asp). tRNA(Asp) + L-Aspartate + ATP <=> L-Aspartyl-tRNA(Asp) + Diphosphate + AMP (R05577, EC 6.1.1.12). Catalysed by aspartyl-tRNA synthetase: aspS (MGMAQ_2276).
- L-Glutamate => L-Glutamyl-tRNA(Glu). tRNA(Glu) + L-Glutamate + ATP <=> L-Glutamyl-tRNA(Glu) + Diphosphate + AMP (R05578, EC 6.1.1.17). Catalysed by glutamyl-tRNA synthetase: gltX (MGMAQ_2077).
- L-Serine => L-Seryl-tRNA(Sec). ATP + L-Serine + tRNA(Sec) <=> AMP + Diphosphate + L-Seryl-tRNA(Sec) (R08218, EC 6.1.1.11). Catalysed by seryl-tRNA synthetase: serS.

[Other genes on the map]
- MGMAQ_tRNA29: tRNA-Ala [K14218]
- MGMAQ_tRNA17: tRNA-Ala [K14218]
- MGMAQ_tRNA43: tRNA-Ala [K14218]
- MGMAQ_tRNA4: tRNA-Ala [K14218]
- MGMAQ_tRNA1: tRNA-Arg [K14219]
- MGMAQ_tRNA6: tRNA-Arg [K14219]
- MGMAQ_tRNA12: tRNA-Arg [K14219]
- MGMAQ_tRNA32: tRNA-Arg [K14219]
- MGMAQ_tRNA41: tRNA-Asn [K14220]
- MGMAQ_tRNA36: tRNA-Asp [K14221]
- MGMAQ_tRNA42: tRNA-Cys [K14222]
- MGMAQ_tRNA26: tRNA-Gln [K14223]
- MGMAQ_tRNA19: tRNA-Gln [K14223]
- MGMAQ_tRNA45: tRNA-Glu [K14224]
- MGMAQ_tRNA7: tRNA-Glu [K14224]
- MGMAQ_tRNA46: tRNA-Gly [K14225]
- MGMAQ_tRNA23: tRNA-Gly [K14225]
- MGMAQ_tRNA14: tRNA-Gly [K14225]
- MGMAQ_tRNA8: tRNA-His [K14226]
- MGMAQ_tRNA28: tRNA-Ile [K14227]
- MGMAQ_tRNA16: tRNA-Ile [K14227]
- MGMAQ_tRNA31: tRNA-Leu [K14228]
- MGMAQ_tRNA21: tRNA-Leu [K14228]
- MGMAQ_tRNA44: tRNA-Leu [K14228]
- MGMAQ_tRNA34: tRNA-Leu [K14228]
- MGMAQ_tRNA15: tRNA-Leu [K14228]
- MGMAQ_tRNA40: tRNA-Lys [K14229]
- MGMAQ_tRNA9: tRNA-Lys [K14229]
- MGMAQ_tRNA18: tRNA-Met [K14230]
- MGMAQ_tRNA30: tRNA-Met [K14230]
- MGMAQ_tRNA2: tRNA-Met [K14230]
- MGMAQ_tRNA11: tRNA-Met [K14230]
- MGMAQ_tRNA10: tRNA-Phe [K14231]
- MGMAQ_tRNA37: tRNA-Pro [K14232]
- MGMAQ_tRNA39: tRNA-Pro [K14232]
- MGMAQ_tRNA33: tRNA-Pro [K14232]
- MGMAQ_tRNA3: tRNA-Ser [K14233]
- MGMAQ_tRNA13: tRNA-Ser [K14233]
- MGMAQ_tRNA38: tRNA-Ser [K14233]
- MGMAQ_tRNA20: tRNA-Ser [K14233]
- MGMAQ_tRNA25: tRNA-Thr [K14234]
- MGMAQ_tRNA47: tRNA-Thr [K14234]
- MGMAQ_tRNA24: tRNA-Trp [K14235]
- MGMAQ_tRNA22: tRNA-Tyr [K14236]
- MGMAQ_tRNA35: tRNA-Val [K14237]
- MGMAQ_tRNA27: tRNA-Val [K14237]
- MGMAQ_tRNA5: tRNA-Val [K14237]
